Gluconeogenesis in Flavobacterium reichenbachii

Class: Carbohydrate biosynthesis. Proteins placed by automatic annotation (unreviewed entries).

Member: glucose-6-phosphate isomerase (EC 5.3.1.9). Genes: pgi (IW19_04195, A0A085ZK19)
  alpha-D-glucose 6-phosphate = beta-D-fructose 6-phosphate [RHEA:11816]
Member: triose-phosphate isomerase (EC 5.3.1.1). Genes: tpiA (IW19_09480, A0A085ZMS0)
  D-glyceraldehyde 3-phosphate = dihydroxyacetone phosphate [RHEA:18585]
Member: phosphoenolpyruvate carboxykinase (ATP) (EC 4.1.1.49). Genes: pckA (IW19_17030, A0A085ZRP9)
  oxaloacetate + ATP = phosphoenolpyruvate + ADP + CO2 [RHEA:18617]
